IMP biosynthesis via de novo pathway in Paracoccus methylarcula

Class: Purine metabolism. Proteins placed by automatic annotation (unreviewed entries).

Sub-pathway: IMP from 5-formamido-1-(5-phospho-D-ribosyl)imidazole-4-carboxamide
Step 1 of 1: IMP cyclohydrolase (EC 3.5.4.10); phosphoribosylaminoimidazolecarboxamide formyltransferase (EC 2.1.2.3). Genes: purH (A7A09_007065, A0A422QZC6)
  IMP + H2O = 5-formamido-1-(5-phospho-D-ribosyl)imidazole-4-carboxamide [RHEA:18445]
  (6R)-10-formyltetrahydrofolate + 5-amino-1-(5-phospho-beta-D-ribosyl)imidazole-4-carboxamide = 5-formamido-1-(5-phospho-D-ribosyl)imidazole-4-carboxamide + (6S)-5,6,7,8-tetrahydrofolate [RHEA:22192]

Sub-pathway: N(1)-(5-phospho-D-ribosyl)glycinamide from 5-phospho-alpha-D-ribose 1-diphosphate
Step 1 of 2: amidophosphoribosyltransferase (EC 2.4.2.14). Genes: purF (A7A09_002490, A0A3R7P6L1)
  5-phospho-beta-D-ribosylamine + L-glutamate + diphosphate = 5-phospho-alpha-D-ribose 1-diphosphate + L-glutamine + H2O [RHEA:14905]
Step 2 of 2: phosphoribosylamine--glycine ligase (EC 6.3.4.13). Genes: purD (A7A09_005285, A0A3R7LR01)
  5-phospho-beta-D-ribosylamine + glycine + ATP = N(1)-(5-phospho-beta-D-ribosyl)glycinamide + ADP + phosphate + H(+) [RHEA:17453]

Sub-pathway: N(2)-formyl-N(1)-(5-phospho-D-ribosyl)glycinamide from N(1)-(5-phospho-D-ribosyl)glycinamide (10-formyl THF route)
Step 1 of 1: phosphoribosylglycinamide formyltransferase 1 (EC 2.1.2.2). Genes: purN (A7A09_016490, A0A3R7LIQ7)
  N(1)-(5-phospho-beta-D-ribosyl)glycinamide + (6R)-10-formyltetrahydrofolate = N(2)-formyl-N(1)-(5-phospho-beta-D-ribosyl)glycinamide + (6S)-5,6,7,8-tetrahydrofolate + H(+) [RHEA:15053]

Sub-pathway: 5-amino-1-(5-phospho-D-ribosyl)imidazole from N(2)-formyl-N(1)-(5-phospho-D-ribosyl)glycinamide
Step 1 of 2: phosphoribosylformylglycinamidine synthase (EC 6.3.5.3). Genes: purS (A7A09_007785, A0A3R7PQ78), purL (A7A09_016700, A0A422QTR4)
  N(2)-formyl-N(1)-(5-phospho-beta-D-ribosyl)glycinamide + L-glutamine + ATP + H2O = 2-formamido-N(1)-(5-O-phospho-beta-D-ribosyl)acetamidine + L-glutamate + ADP + phosphate + H(+) [RHEA:17129]
Step 1 of 2: phosphoribosylformylglycinamidine synthase (EC 6.3.5.3); glutaminase (EC 3.5.1.2). Genes: purQ (A7A09_014805, A0A422QUV3)
  N(2)-formyl-N(1)-(5-phospho-beta-D-ribosyl)glycinamide + L-glutamine + ATP + H2O = 2-formamido-N(1)-(5-O-phospho-beta-D-ribosyl)acetamidine + L-glutamate + ADP + phosphate + H(+) [RHEA:17129]
  L-glutamine + H2O = L-glutamate + NH4(+) [RHEA:15889]
Step 2 of 2: phosphoribosylformylglycinamidine cyclo-ligase (EC 6.3.3.1). Genes: purM (A7A09_016495, A0A3R7Q172)
  2-formamido-N(1)-(5-O-phospho-beta-D-ribosyl)acetamidine + ATP = 5-amino-1-(5-phospho-beta-D-ribosyl)imidazole + ADP + phosphate + H(+) [RHEA:23032]

Sub-pathway: 5-amino-1-(5-phospho-D-ribosyl)imidazole-4-carboxylate from 5-amino-1-(5-phospho-D-ribosyl)imidazole (N5-CAIR route)
Step 1 of 2: 5-(carboxyamino)imidazole ribonucleotide synthase (EC 6.3.4.18). Genes: purK (A7A09_020160, A0A3R7SBP1)
  5-amino-1-(5-phospho-beta-D-ribosyl)imidazole + hydrogencarbonate + ATP = 5-carboxyamino-1-(5-phospho-D-ribosyl)imidazole + ADP + phosphate + 2 H(+) [RHEA:19317]
Step 2 of 2: 5-(carboxyamino)imidazole ribonucleotide mutase (EC 5.4.99.18). Genes: purE (A7A09_020165, A0A3R7LI76)
  5-carboxyamino-1-(5-phospho-D-ribosyl)imidazole + H(+) = 5-amino-1-(5-phospho-D-ribosyl)imidazole-4-carboxylate [RHEA:13193]

Sub-pathway: 5-amino-1-(5-phospho-D-ribosyl)imidazole-4-carboxamide from 5-amino-1-(5-phospho-D-ribosyl)imidazole-4-carboxylate
Step 1 of 2: phosphoribosylaminoimidazolesuccinocarboxamide synthase (EC 6.3.2.6). Genes: purC (A7A09_007780, A0A422QY42)
  5-amino-1-(5-phospho-D-ribosyl)imidazole-4-carboxylate + L-aspartate + ATP = (2S)-2-[5-amino-1-(5-phospho-beta-D-ribosyl)imidazole-4-carboxamido]succinate + ADP + phosphate + 2 H(+) [RHEA:22628]
Step 2 of 2: adenylosuccinate lyase (EC 4.3.2.2). Genes: A7A09_002675 (A0A3R7LRM4)
  (2S)-2-[5-amino-1-(5-phospho-beta-D-ribosyl)imidazole-4-carboxamido]succinate = 5-amino-1-(5-phospho-beta-D-ribosyl)imidazole-4-carboxamide + fumarate [RHEA:23920]
  N(6)-(1,2-dicarboxyethyl)-AMP = fumarate + AMP [RHEA:16853]

Sub-pathway: formate from 10-formyl-5,6,7,8-tetrahydrofolate
Step 1 of 1: formyltetrahydrofolate deformylase (EC 3.5.1.10). Genes: purU (A7A09_009895, A0A3R7NXU0)
  (6R)-10-formyltetrahydrofolate + H2O = (6S)-5,6,7,8-tetrahydrofolate + formate + H(+) [RHEA:19833]
